EMBL GEMs Propionivibrio dicarboxylicus DSM 5885: Tyrosine, Tryptophan, and Phenylalanine Metabolism
Organism: Propionivibrio dicarboxylicus DSM 5885
25 reactions and 32 genes.
The model file names no subsystems; reactions are grouped by the subsystem or pathway that their identifiers have in BiGG, VMH, KEGG or MetaCyc, so a group may be only a fragment of its pathway.

1. 3-deoxy-D-arabino-heptulosonate 7-phosphate synthetase, EC 2.5.1.54
   D-Erythrose 4-phosphate + H2O + Phosphoenolpyruvate => 2-Dehydro-3-deoxy-D-arabino-heptonate 7-phosphate + Phosphate  (cytosol)
   Genes: WP_091937809.1 or WP_091938266.1

2. 3-dehydroquinate synthase, EC 4.2.3.4
   2-Dehydro-3-deoxy-D-arabino-heptonate 7-phosphate => 3-Dehydroquinate + Phosphate  (cytosol)
   Genes: WP_091939981.1

3. 3-dehydroquinate dehydratase, irreversible, EC 4.2.1.10
   3-Dehydroquinate => 3-Dehydroshikimate + H2O  (cytosol)
   Genes: WP_091937995.1 or WP_091940703.1

4. Shikimate dehydrogenase, EC 1.1.1.282
   3-Dehydroshikimate + H+ + NADPH <=> NADP+ + Shikimate  (cytosol)
   Genes: WP_091933437.1 or WP_091935562.1 or WP_091940705.1

5. Shikimate kinase, EC 2.7.1.71
   ATP + Shikimate => ADP + H+ + Shikimate 5-phosphate  (cytosol)
   Genes: WP_091939979.1

6. 3-phosphoshikimate 1-carboxyvinyltransferase, EC 2.5.1.19
   Phosphoenolpyruvate + Shikimate 5-phosphate <=> 5-O-(1-Carboxyvinyl)-3-phosphoshikimate + Phosphate  (cytosol)
   Genes: WP_091936301.1 or WP_091936304.1

7. Chorismate synthase, EC 4.2.3.5
   5-O-(1-Carboxyvinyl)-3-phosphoshikimate => Chorismate + Phosphate  (cytosol)
   Genes: WP_091937269.1

8. Anthranilate synthase, EC 4.1.3.27
   Chorismate + L-Glutamine => Anthranilate + L-Glutamate + H+ + Pyruvate  (cytosol)
   Genes: WP_091934132.1 or (WP_091937868.1 and WP_091937870.1)

9. Anthranilate phosphoribosyltransferase, EC 2.4.2.18
   Anthranilate + 5-Phospho-alpha-D-ribose 1-diphosphate => Diphosphate + N-(5-Phospho-D-ribosyl)anthranilate  (cytosol)
   Genes: WP_091934132.1 or WP_091937866.1

10. Phosphoribosylanthranilate isomerase (irreversible), EC 5.3.1.24
   N-(5-Phospho-D-ribosyl)anthranilate => 1-(2-Carboxyphenylamino)-1-deoxy-D-ribulose 5-phosphate  (cytosol)
   Genes: WP_091937248.1

11. Indole-3-glycerol-phosphate synthase, EC 4.1.1.48
   1-(2-Carboxyphenylamino)-1-deoxy-D-ribulose 5-phosphate + H+ => C'-(3-Indolyl)-glycerol 3-phosphate + CO2 + H2O  (cytosol)
   Genes: WP_091938071.1

12. Tryptophan synthase (indoleglycerol phosphate), EC 4.2.1.20
   C'-(3-Indolyl)-glycerol 3-phosphate + L-Serine => Glyceraldehyde 3-phosphate + H2O + L-Tryptophan  (cytosol)
   Genes: (WP_091931570.1 and WP_091937244.1) or (WP_091937244.1 and WP_091937246.1)

13. Tryptophanase (L-tryptophan), EC 4.1.99.1
   H2O + L-Tryptophan <=> Indole + Ammonium + Pyruvate  (cytosol)
   Genes: WP_091936782.1

14. Tryptophan synthase (indole), EC 4.2.1.20
   Indole + L-Serine => H2O + L-Tryptophan  (cytosol)
   Genes: WP_091937246.1

15. Tryptophan synthase (indoleglycerol phosphate), EC 4.2.1.20
   C'-(3-Indolyl)-glycerol 3-phosphate => Glyceraldehyde 3-phosphate + Indole  (cytosol)
   Genes: WP_091937244.1

16. Phenylalanine transaminase, EC 2.6.1.9
   2-Oxoglutarate + L-Phenylalanine <=> L-Glutamate + Phenylpyruvate  (cytosol)
   Genes: WP_091934850.1 or WP_091936232.1 or WP_091936852.1 or WP_091938063.1 or WP_091940228.1 or WP_091940402.1 or WP_091940516.1

17. Tyrosine transaminase, EC 2.6.1.1, 2.6.1.5, 2.6.1.57
   2-Oxoglutarate + L-Tyrosine <=> 3-(4-Hydroxyphenyl)pyruvate + L-Glutamate  (cytosol)
   Genes: WP_091934850.1 or WP_091936852.1 or WP_091938063.1 or WP_091940228.1 or WP_091940402.1

18. Indolepyruvate ferredoxin oxidoreductase (hydroxyphenylpyvurate)
   3-(4-Hydroxyphenyl)pyruvate + CoA + Ferredoxin (oxidized form 4:2) <=> CO2 + H+ + 4 Hydroxyphenylacetyl CoA C29H42N7O18P3S + Ferredoxin (reduced form 4:2)  (cytosol)
   Genes: WP_091940053.1 and WP_091940055.1

19. Indolepyruvate ferredoxin oxidoreductase (phenylpyvurate)
   CoA + Phenylpyruvate + Ferredoxin (oxidized form 4:2) <=> CO2 + H+ + Phenylacetyl-CoA + Ferredoxin (reduced form 4:2)  (cytosol)
   Genes: WP_091940053.1 and WP_091940055.1

20. Indolepyruvate ferredoxin oxidoreductase
   CoA + Indolepyruvate + Ferredoxin (oxidized form 4:2) <=> CO2 + H+ + Ferredoxin (reduced form 4:2) + S-2-(indol-3-yl)acetyl-CoA  (cytosol)
   Genes: WP_091940053.1 and WP_091940055.1

21. Chorismate mutase, EC 5.4.99.5
   Chorismate => Prephenate  (cytosol)
   Genes: WP_091936299.1

22. Prephenate dehydrogenase, EC 1.3.1.12
   NAD+ + Prephenate => 3-(4-Hydroxyphenyl)pyruvate + CO2 + NADH  (cytosol)
   Genes: WP_091936301.1

23. Prephenate dehydratase, EC 4.2.1.91
   H+ + Prephenate => CO2 + H2O + Phenylpyruvate  (cytosol)
   Genes: WP_091936299.1

24. Quinate dehydrogenase, EC 1.1.1.282
   NAD+ + Quinate <=> 3-Dehydroquinate + 2 H+ + NADH  (cytosol)
   Genes: WP_091935562.1

25. Indole 3 pyruvate decarboxylase, EC 4.1.1.74
   H+ + Indolepyruvate <=> CO2 + Indole 3 acetaldehyde  (cytosol)

Genes: WP_091934132.1, WP_091937866.1, WP_091937868.1, WP_091937870.1, WP_091936299.1, WP_091937269.1, WP_091937809.1, WP_091938266.1, WP_091939981.1, WP_091937995.1, WP_091940703.1, WP_091938071.1, WP_091940053.1, WP_091940055.1, WP_091934850.1, WP_091936232.1, WP_091936852.1, WP_091938063.1, WP_091940228.1, WP_091940402.1, WP_091940516.1, WP_091936301.1, WP_091937248.1, WP_091936304.1, WP_091935562.1, WP_091933437.1, WP_091940705.1, WP_091939979.1, WP_091936782.1, WP_091931570.1, WP_091937244.1, WP_091937246.1